MapMan bin: Protein homeostasis > proteolysis > metallopeptidase activities > FtsH endopeptidase activities > FtsH plastidial protease complexes > component FtsH1/2/5/6/8
Species: Triticum turgidum
Database: MapMan bin assignment (PLAZA 5.0)
Identifier: 19.4.5.8.2.1
Parent bin: Protein homeostasis > proteolysis > metallopeptidase activities > FtsH endopeptidase activities > FtsH plastidial protease complexes

Genes assigned to this bin (5):
TRITD7Av1G061560, TRITD7Av1G249880, TRITD7Bv1G038690, TRITD7Bv1G198410, TRITD7Bv1G228910
